MapMan bin: Multi-process regulation > ppGpp (hyperphosphorylated guanylate) signalling
Species: Trochodendron aralioides
Database: MapMan bin assignment (PLAZA 5.0)
Identifier: 27.13
Parent bin: Multi-process regulation
Child terms with annotated genes: Multi-process regulation > ppGpp (hyperphosphorylated guanylate) signalling > ppGpp synthetase (CRSH) (1); Multi-process regulation > ppGpp (hyperphosphorylated guanylate) signalling > bifunctional ppGpp synthetase and hydrolase (RSH) (1); Multi-process regulation > ppGpp (hyperphosphorylated guanylate) signalling > ppGpp hydrolase (RSH1) (1)

Multi-process regulation > ppGpp (hyperphosphorylated guanylate) signalling > ppGpp synthetase (CRSH) (1):
- TAR365G1135

Multi-process regulation > ppGpp (hyperphosphorylated guanylate) signalling > bifunctional ppGpp synthetase and hydrolase (RSH) (1):
TAR383G0104

Multi-process regulation > ppGpp (hyperphosphorylated guanylate) signalling > ppGpp hydrolase (RSH1) (1):
- TAR362G1019
